Pathway: Pentose and glucuronate interconversions - Providencia rettgeri
KEGG pathway prg00040
Organism: Providencia rettgeri (Prokaryotes > Bacteria > Enterobacteria > Providencia)
Derived from the reference map by orthology, which does not show that the pathway is active here.
Class: Metabolism > Carbohydrate metabolism

Glucuronate degradation, glucuronate => pyruvate + glyceraldehyde-3P (module M00061, complete in this genome):
1) D-Glucuronate <=> D-Fructuronate (R01482, EC 5.3.1.12). Catalysed by glucuronate isomerase: uxaC (RB151_044630).
2) D-Fructuronate <=> D-Mannonate. D-Mannonate + NAD+ <=> D-Fructuronate + NADH + H+ (R02454, EC 1.1.1.57). Catalysed by fructuronate reductase: por_1 (RB151_011550), por_3 (RB151_044620).
3) D-Mannonate <=> 2-Dehydro-3-deoxy-D-gluconate. D-Mannonate <=> 2-Dehydro-3-deoxy-D-gluconate + H2O (R05606, EC 4.2.1.8). Catalysed by mannonate dehydratase: uxuA (RB151_044610).
4) 2-Dehydro-3-deoxy-D-gluconate <=> 2-Dehydro-3-deoxy-6-phospho-D-gluconate. ATP + 2-Dehydro-3-deoxy-D-gluconate <=> ADP + 2-Dehydro-3-deoxy-6-phospho-D-gluconate (R01541, EC 2.7.1.45). Catalysed by 2-dehydro-3-deoxygluconokinase: kdgK_1 (RB151_015470), kdgK_3 (RB151_039330).
5) 2-Dehydro-3-deoxy-6-phospho-D-gluconate <=> Pyruvate + D-Glyceraldehyde 3-phosphate. 2-Dehydro-3-deoxy-6-phospho-D-gluconate <=> D-Glyceraldehyde 3-phosphate + Pyruvate (R05605, EC 4.1.2.14). Catalysed by 2-dehydro-3-deoxyphosphogluconate aldolase / (4S)-4-hydroxy-2-oxoglutarate aldolase: eda_1 (RB151_004330), eda_2 (RB151_015460).

Galacturonate degradation, bacteria, galacturonate => pyruvate + glyceraldehyde-3P (module M00631, complete in this genome):
1) D-Galacturonate <=> D-Tagaturonate (R01983, EC 5.3.1.12). Catalysed by glucuronate isomerase: uxaC.
2) D-Tagaturonate => D-Altronate. D-Altronate + NAD+ <=> D-Tagaturonate + NADH + H+ (R02555, EC 1.1.1.58). Catalysed by tagaturonate reductase: uxaB (RB151_028080).
3) D-Altronate => 2-Dehydro-3-deoxy-D-gluconate. D-Altronate <=> 2-Dehydro-3-deoxy-D-gluconate + H2O (R01540, EC 4.2.1.7). Catalysed by altronate hydrolase: uxaA_1 (RB151_012990), uxaA_2 (RB151_039220).
4) 2-Dehydro-3-deoxy-D-gluconate <=> 2-Dehydro-3-deoxy-6-phospho-D-gluconate. Reaction R01541 (kdgK_1, kdgK_3), as in step 4 of module M00061.
5) 2-Dehydro-3-deoxy-6-phospho-D-gluconate <=> Pyruvate + D-Glyceraldehyde 3-phosphate. Reaction R05605 (eda_1, eda_2), as in step 5 of module M00061.

Further reactions:
UDP-glucose <=> UDP-glucuronate. UDP-glucose + H2O + 2 NAD+ <=> UDP-glucuronate + 2 NADH + 2 H+ (R00286, EC 1.1.1.22). Catalysed by UDPglucose 6-dehydrogenase: ugd_1 (RB151_009280), ugd_2 (RB151_044530).
D-Xylulose <=> D-Xylulose 5-phosphate. ATP + D-Xylulose <=> ADP + D-Xylulose 5-phosphate (R01639, EC 2.7.1.17). Catalysed by xylulokinase: xylB (RB151_018840).
D-Glucose 1-phosphate => UDP-glucose. UTP + D-Glucose 1-phosphate <=> Diphosphate + UDP-glucose (R00289, EC 2.7.7.9). Catalysed by UTP--glucose-1-phosphate uridylyltransferase: galU (RB151_023690).
3-Dehydro-L-gulonate => 3-Dehydro-L-gulonate 6-phosphate. 3-Dehydro-L-gulonate + ATP <=> 3-Dehydro-L-gulonate 6-phosphate + ADP (R07127, EC 2.7.1.53). Catalysed by L-xylulokinase: lyx_1 (RB151_011020), lyx_2 (RB151_011030), lyx_3 (RB151_039300).
3-Dehydro-L-gulonate 6-phosphate => L-Xylulose 5-phosphate. 3-Dehydro-L-gulonate 6-phosphate + H+ <=> L-Xylulose 5-phosphate + CO2 (R07125, EC 4.1.1.85). Catalysed by 3-dehydro-L-gulonate-6-phosphate decarboxylase: sgbH (RB151_028390).
L-Xylulose <=> L-Xylulose 5-phosphate. ATP + L-Xylulose <=> ADP + L-Xylulose 5-phosphate (R01901, EC 2.7.1.53). Catalysed by L-xylulokinase: lyx_1, lyx_2, lyx_3.
2-Dehydro-3-deoxy-D-xylonate <=> Pyruvate. 2-Dehydro-3-deoxy-D-xylonate <=> Pyruvate + Glycolaldehyde (R01782, EC 4.1.2.28). Catalysed by 2-dehydro-3-deoxy-D-pentonate aldolase: yagE (RB151_012970).
5-Dehydro-4-deoxy-D-glucuronate <=> (4S)-4,6-Dihydroxy-2,5-dioxohexanoate (R04383, EC 5.3.1.17). Catalysed by 4-deoxy-L-threo-5-hexosulose-uronate ketol-isomerase: kduI (RB151_031620).
4-Deoxy-L-threo-hex-4-enopyranuronate <=> 5-Dehydro-4-deoxy-D-glucuronate (R13196, EC 4.2.99.25). Catalysed by unsaturated pyranuronate lyase: RB151_022720.
2-Dehydro-3-deoxy-D-gluconate <=> (4S)-4,6-Dihydroxy-2,5-dioxohexanoate. 2-Dehydro-3-deoxy-D-gluconate + NAD+ <=> (4S)-4,6-Dihydroxy-2,5-dioxohexanoate + NADH + H+ (R01542, EC 1.1.1.127). Catalysed by 2-dehydro-3-deoxy-D-gluconate 5-dehydrogenase: kduD_2 (RB151_031610).
D-Ribulose 5-phosphate <=> D-Xylulose 5-phosphate (R01529, EC 5.1.3.1). Catalysed by ribulose-phosphate 3-epimerase: rpe (RB151_000690).
D-Ribulose <=> D-Ribulose 5-phosphate. ATP + D-Ribulose <=> ADP + D-Ribulose 5-phosphate (R01526, EC 2.7.1.47). Catalysed by D-ribulokinase: araB_1 (RB151_018660).
D-Ribulose 1-phosphate <=> Glycerone phosphate + Glycolaldehyde (R12696, EC 4.1.2.17). Catalysed by L-fuculose-phosphate aldolase: fucA_2 (RB151_040090).
L-Ribulose 5-phosphate <=> L-Xylulose 5-phosphate (R03244, EC 5.1.3.22). Catalysed by L-ribulose-5-phosphate 3-epimerase: ulaE (RB151_039290).
L-Ribulose 5-phosphate <=> D-Xylulose 5-phosphate (R05850, EC 5.1.3.4). Catalysed by L-ribulose-5-phosphate 4-epimerase: araD (RB151_039230).
Ribitol <=> D-Ribulose. Ribitol + NAD+ <=> D-Ribulose + NADH + H+ (R01895, EC 1.1.1.56). Catalysed by ribitol 2-dehydrogenase: rbtD (RB151_018670).
D-Arabitol <=> D-Xylulose. D-Arabitol + NAD+ <=> D-Xylulose + NADH + H+ (R05604, EC 1.1.1.11). Catalysed by D-arabinitol 4-dehydrogenase: por_2 (RB151_018830).

Compounds on the reference map, across all species:
Pyruvate; 2-Oxoglutarate; UDP-glucose; D-Glucose 1-phosphate; Glycerone phosphate; Glycerol; UDP-glucuronate; D-Xylose; D-Glucuronate; D-Ribulose 5-phosphate; 2-Dehydro-3-deoxy-D-gluconate; D-Arabinose; D-Xylulose 5-phosphate; L-Arabinose; Glycolaldehyde; D-Ribulose; D-Xylulose; L-Xylulose; D-Galacturonate; Xylitol; 2,5-Dioxopentanoate; Pectate; Ribitol; D-Lyxose; D-Xylonate; L-Ribulose; D-Mannonate; L-Arabitol; D-Tagaturonate; 3-Dehydro-L-gulonate; Pectin; CDP-ribitol; L-Gulonate; D-Altronate; D-Fructuronate; D-Ribitol 5-phosphate; L-Ribulose 5-phosphate; L-Lyxose; D-Arabitol; D-Xylonolactone; Digalacturonate; L-Glyceraldehyde; D-Xylono-1,4-lactone; beta-D-Glucuronoside; L-Xylulose 5-phosphate; 2-Dehydro-3-deoxy-D-xylonate; 5-Dehydro-4-deoxy-D-glucuronate; (4S)-4,6-Dihydroxy-2,5-dioxohexanoate; (4R,5S)-4,5,6-Trihydroxy-2,3-dioxohexanoate; D-Glucuronate 1-phosphate; L-Xylonate; L-Lyxonate; 4-(4-Deoxy-alpha-D-gluc-4-enuronosyl)-D-galacturonate; L-Xylulose 1-phosphate; 3-Dehydro-L-gulonate 6-phosphate; L-Galactonate; 2-Dehydro-3-deoxy-L-galactonate; 3,6-Anhydro-alpha-L-galactopyranose; 3,6-Anhydro-L-galactonate; D-Ribulose 1-phosphate; 4-Deoxy-L-threo-hex-4-enopyranuronate

Modules complete in this genome:
Glucuronate degradation, glucuronate => pyruvate + glyceraldehyde-3P (M00061)
Galacturonate degradation, bacteria, galacturonate => pyruvate + glyceraldehyde-3P (M00631)

Related pathways:
Glycolysis / Gluconeogenesis; Citrate cycle (TCA cycle); Pentose phosphate pathway; Galactose metabolism; Ascorbate and aldarate metabolism; Amino sugar and nucleotide sugar metabolism; Glycerolipid metabolism; Inositol phosphate metabolism; Riboflavin metabolism
